phaeogem Chordaria linearis: homocysteine and cysteine interconversion
Organism: Chordaria linearis
4 reactions and 10 genes.

- L-cystathionine + H2O → L-homocysteine + pyruvate + ammonium in the cytosol. Beta-cystathionase, encoded by (C_linearis_contig3_7646_1) or (C_linearis_contig54_12460_1) or (C_linearis_contig58_12758_1) or (C_linearis_contig57_12705_1) or (C_linearis_contig13_2203_1).
- L-serine + L-homocysteine ⇌ L-cystathionine + H2O in the cytosol. CYSTATHIONINE-BETA-SYNTHASE-RXN, encoded by (C_linearis_contig5_11443_1) or (C_linearis_contig27_6959_1).
- O-succinyl-L-homoserine + L-cysteine ⇌ L-cystathionine + succinate + H+ in the cytosol. cystathionine gamma-synthase, encoded by (C_linearis_contig22_5613_1) or (C_linearis_contig58_12758_1) or (C_linearis_contig3_7546_1).
- L-cystathionine + H2O → L-cysteine + 2-oxobutanoate + ammonium in the cytosol. cystathionine gamma-lyase, encoded by (C_linearis_contig22_5716_1) or (C_linearis_contig58_12758_1) or (C_linearis_contig22_5613_1) or (C_linearis_contig3_7546_1).

Genes: C_linearis_contig3_7646_1, C_linearis_contig54_12460_1, C_linearis_contig58_12758_1, C_linearis_contig57_12705_1, C_linearis_contig13_2203_1, C_linearis_contig5_11443_1, C_linearis_contig27_6959_1, C_linearis_contig22_5613_1, C_linearis_contig3_7546_1, C_linearis_contig22_5716_1